One subsystem of AGORA2 Lactobacillus gasseri ERR1203930, a genome-scale metabolic model of Lactobacillus gasseri ERR1203930, version 2.01: 88 reactions and 1 gene.
Reactions are grouped by the subsystem they have in other AGORA2 strains.

- 10-methyl-3-oxo-undecanoyl-ACP + H+ + NADPH <=> 10-methyl-3-hydroxy-undecanoyl-ACP + NADP+ in the cytoplasm. 10-methyl-3-oxo-undecanoyl-ACPNADP+ oxidoreductase (EC 1.1.1.100), encoded by ERR1203930.contigs.RAST.CDS.855. MetaNetX MNXR27696.
- 12-methyl-3-oxo-tridecanoyl-ACP + H+ + NADPH <=> 12-methyl-3-hydroxy-tridecanoyl-ACP + NADP+ in the cytoplasm. 12-methyl-3-oxo-tridecanoyl-ACPNADP+ oxidoreductase (EC 1.1.1.100), encoded by ERR1203930.contigs.RAST.CDS.855. MetaNetX MNXR27700.
- 14-methyl-3-oxo-pentadecanoyl-ACP + H+ + NADPH <=> 14-methyl-3-hydroxy-pentadecanoyl-ACP + NADP+ in the cytoplasm. 14-methyl-3-oxo-pentadecanoyl-ACPNADP+ oxidoreductase (EC 1.1.1.100), encoded by ERR1203930.contigs.RAST.CDS.855. MetaNetX MNXR27704.
- 4-methyl-3-oxo-pentanoyl-ACP + H+ + NADPH <=> 4-methyl-3-hydroxy-pentanoyl-ACP + NADP+ in the cytoplasm. 4-methyl-3-oxo-pentanoyl-ACPNADP+ oxidoreductase (EC 1.1.1.100), encoded by ERR1203930.contigs.RAST.CDS.855. MetaNetX MNXR27684.
- 6-methyl-3-oxo-heptanoyl-ACP + H+ + NADPH <=> 6-methyl-3-hydroxy-heptanoyl-ACP + NADP+ in the cytoplasm. 6-methyl-3-oxo-heptanoyl-ACPNADP+ oxidoreductase (EC 1.1.1.100), encoded by ERR1203930.contigs.RAST.CDS.855. MetaNetX MNXR27688.
- 8-methyl-3-oxo-nonanoyl-ACP + H+ + NADPH <=> 8-methyl-3-hydroxy-nonanoyl-ACP + NADP+ in the cytoplasm. 8-methyl-3-oxo-nonanoyl-ACPNADP+ oxidoreductase (EC 1.1.1.100), encoded by ERR1203930.contigs.RAST.CDS.855. MetaNetX MNXR27692.
- (R)-3-Hydroxydecanoyl-[acyl-carrier protein] => H2O + trans-Dec-2-enoyl-[acyl-carrier protein] in the cytoplasm. 3-hydroxyacyl-[acyl-carrier-protein] dehydratase (n-C10:0) (EC 4.2.1.59), no gene assigned. MetaNetX MNXR68167.
- H+ + NADH + trans-Dec-2-enoyl-[acyl-carrier protein] => Decanoyl-ACP (n-C10:0ACP) + NAD+ in the cytoplasm. enoyl-[acyl-carrier-protein] reductase (NADH) (n-C10:0) (EC 1.3.1.9), no gene assigned. MetaNetX MNXR68768.
- Decanoyl-ACP (n-C10:0ACP) + H+ + Malonyl-[acyl-carrier protein] => 3-Oxododecanoyl-[acyl-carrier protein] + acyl carrier protein + CO2 in the cytoplasm. 3-oxoacyl-[acyl-carrier-protein] synthase (n-C12:0) (EC 2.3.1.41), no gene assigned. MetaNetX MNXR81381.
- 3-Oxododecanoyl-[acyl-carrier protein] + H+ + NADPH <=> (R)-3-Hydroxydodecanoyl-[acyl-carrier protein] + NADP+ in the cytoplasm. 3-oxoacyl-[acyl-carrier-protein] reductase (n-C12:0) (EC 1.1.1.100), encoded by ERR1203930.contigs.RAST.CDS.855. MetaNetX MNXR68184.
- (R)-3-Hydroxydodecanoyl-[acyl-carrier protein] => H2O + trans-Dodec-2-enoyl-[acyl-carrier protein] in the cytoplasm. 3-hydroxyacyl-[acyl-carrier-protein] dehydratase (n-C12:0) (EC 4.2.1.59), no gene assigned. MetaNetX MNXR68168.
- H+ + NADH + trans-Dodec-2-enoyl-[acyl-carrier protein] => Dodecanoyl-ACP (n-C12:0ACP) + NAD+ in the cytoplasm. enoyl-[acyl-carrier-protein] reductase (NADH) (n-C12:0) (EC 1.3.1.9), no gene assigned. MetaNetX MNXR68770.
- Dodecanoyl-ACP (n-C12:0ACP) + H+ + Malonyl-[acyl-carrier protein] => 3-Oxotetradecanoyl-[acyl-carrier protein] + acyl carrier protein + CO2 in the cytoplasm. 3-oxoacyl-[acyl-carrier-protein] synthase (n-C14:0) (EC 2.3.1.41), no gene assigned. MetaNetX MNXR81382.
- 3-Oxotetradecanoyl-[acyl-carrier protein] + H+ + NADPH <=> (R)-3-Hydroxytetradecanoyl-[acyl-carrier protein] + NADP+ in the cytoplasm. 3-oxoacyl-[acyl-carrier-protein] reductase (n-C14:0) (EC 1.1.1.100), encoded by ERR1203930.contigs.RAST.CDS.855. MetaNetX MNXR68185.
- (R)-3-Hydroxytetradecanoyl-[acyl-carrier protein] => H2O + trans-Tetradec-2-enoyl-[acyl-carrier protein] in the cytoplasm. 3-hydroxyacyl-[acyl-carrier-protein] dehydratase (n-C14:0) (EC 4.2.1.59), no gene assigned. MetaNetX MNXR68170.
- H+ + NADH + trans-Tetradec-2-enoyl-[acyl-carrier protein] => Myristoyl-ACP (n-C14:0ACP) + NAD+ in the cytoplasm. enoyl-[acyl-carrier-protein] reductase (NADH) (n-C14:0) (EC 1.3.1.9), no gene assigned. MetaNetX MNXR68773.
- H+ + Malonyl-[acyl-carrier protein] + Myristoyl-ACP (n-C14:0ACP) => 3-Oxohexadecanoyl-[acyl-carrier protein] + acyl carrier protein + CO2 in the cytoplasm. 3-oxoacyl-[acyl-carrier-protein] synthase (n-C16:0) (EC 2.3.1.41), no gene assigned. MetaNetX MNXR81383.
- 3-Oxohexadecanoyl-[acyl-carrier protein] + H+ + NADPH <=> R-3-hydroxypalmitoyl-[acyl-carrier protein] + NADP+ in the cytoplasm. 3-oxoacyl-[acyl-carrier-protein] reductase (n-C16:0) (EC 1.1.1.100), encoded by ERR1203930.contigs.RAST.CDS.855. MetaNetX MNXR68186.
- R-3-hydroxypalmitoyl-[acyl-carrier protein] => H2O + trans-Hexadec-2-enoyl-[acyl-carrier protein] in the cytoplasm. 3-hydroxyacyl-[acyl-carrier-protein] dehydratase (n-C16:0) (EC 4.2.1.59), no gene assigned. MetaNetX MNXR68172.
- H+ + NADH + trans-Hexadec-2-enoyl-[acyl-carrier protein] => NAD+ + Palmitoyl-ACP (n-C16:0ACP) in the cytoplasm. enoyl-[acyl-carrier-protein] reductase (NADH) (n-C16:0) (EC 1.3.1.9), no gene assigned. MetaNetX MNXR74372.
- H+ + Malonyl-[acyl-carrier protein] + Palmitoyl-ACP (n-C16:0ACP) => 3-Oxooctadecanoyl-[acyl-carrier protein] + acyl carrier protein + CO2 in the cytoplasm. 3-oxoacyl-[acyl-carrier-protein] synthase (n-C18:0) (EC 2.3.1.41), no gene assigned. MetaNetX MNXR79893.
- 3-Oxooctadecanoyl-[acyl-carrier protein] + H+ + NADPH <=> (R)-3-Hydroxyoctadecanoyl-[acyl-carrier protein] + NADP+ in the cytoplasm. 3-oxoacyl-[acyl-carrier-protein] reductase (n-C18:0) (EC 1.1.1.100), encoded by ERR1203930.contigs.RAST.CDS.855. MetaNetX MNXR27735.
- (R)-3-Hydroxyoctadecanoyl-[acyl-carrier protein] => H2O + trans-octadec-2-enoyl-[acyl-carrier protein] in the cytoplasm. 3-hydroxyacyl-[acyl-carrier-protein] dehydratase (n-C18:0) (EC 4.2.1.59), no gene assigned. MetaNetX MNXR27736.
- H+ + NADH + trans-octadec-2-enoyl-[acyl-carrier protein] => NAD+ + Octadecanoyl-ACP (n-C18:0ACP) in the cytoplasm. enoyl-[acyl-carrier-protein] reductase (NADH) (n-C18:0) (EC 1.3.1.9), no gene assigned. MetaNetX MNXR27738.
- 7 acyl carrier protein + 7 CO2 + 8 H2O + 16 NADP+ + Octadecanoyl-ACP (n-C18:0ACP) => Acetoacetyl-ACP + 23 H+ + 7 Malonyl-[acyl-carrier protein] + 16 NADPH in the cytoplasm. Fatty acid biosynthesis (n-C18:0), reversed, no gene assigned. MetaNetX MNXR47354.
- Acetoacetyl-ACP + H+ + NADPH <=> (3R)-3-Hydroxyacyl-[acyl-carrier protein] + NADP+ in the cytoplasm. 3-oxoacyl-[acyl-carrier-protein] reductase (n-C4:0) (EC 1.1.1.100), encoded by ERR1203930.contigs.RAST.CDS.855. MetaNetX MNXR74285.
- (3R)-3-Hydroxyacyl-[acyl-carrier protein] => But-2-enoyl-[acyl-carrier protein] + H2O in the cytoplasm. 3-hydroxyacyl-[acyl-carrier-protein] dehydratase (n-C4:0) (EC 4.2.1.59), no gene assigned. MetaNetX MNXR71008.
- But-2-enoyl-[acyl-carrier protein] + H+ + NADH => Butyryl-ACP (n-C4:0ACP) + NAD+ in the cytoplasm. enoyl-[acyl-carrier-protein] reductase (NADH) (n-C4:0) (EC 1.3.1.9), no gene assigned.
- Butyryl-ACP (n-C4:0ACP) + H+ + Malonyl-[acyl-carrier protein] => 3-Oxohexanoyl-[acyl-carrier protein] + acyl carrier protein + CO2 in the cytoplasm. 3-oxoacyl-[acyl-carrier-protein] synthase (n-C6:0) (EC 2.3.1.41), no gene assigned. MetaNetX MNXR81385.
- 3-Oxohexanoyl-[acyl-carrier protein] + H+ + NADPH <=> (R)-3-Hydroxyhexanoyl-[acyl-carrier protein] + NADP+ in the cytoplasm. 3-oxoacyl-[acyl-carrier-protein] reductase (n-C6:0) (EC 1.1.1.100), encoded by ERR1203930.contigs.RAST.CDS.855. MetaNetX MNXR68190.
- (R)-3-Hydroxyhexanoyl-[acyl-carrier protein] => H2O + trans-Hex-2-enoyl-[acyl-carrier protein] in the cytoplasm. 3-hydroxyacyl-[acyl-carrier-protein] dehydratase (n-C6:0) (EC 4.2.1.59), no gene assigned. MetaNetX MNXR68177.
- H+ + NADH + trans-Hex-2-enoyl-[acyl-carrier protein] => Hexanoyl-ACP (n-C6:0ACP) + NAD+ in the cytoplasm. enoyl-[acyl-carrier-protein] reductase (NADH) (n-C6:0) (EC 1.3.1.9), no gene assigned. MetaNetX MNXR68780.
- H+ + Hexanoyl-ACP (n-C6:0ACP) + Malonyl-[acyl-carrier protein] => 3-Oxooctanoyl-[acyl-carrier protein] + acyl carrier protein + CO2 in the cytoplasm. 3-oxoacyl-[acyl-carrier-protein] synthase (n-C8:0) (EC 2.3.1.41), no gene assigned. MetaNetX MNXR81386.
- 3-Oxooctanoyl-[acyl-carrier protein] + H+ + NADPH <=> (R)-3-Hydroxyoctanoyl-[acyl-carrier protein] + NADP+ in the cytoplasm. 3-oxoacyl-[acyl-carrier-protein] reductase (n-C8:0) (EC 1.1.1.100), encoded by ERR1203930.contigs.RAST.CDS.855. MetaNetX MNXR68191.
- (R)-3-Hydroxyoctanoyl-[acyl-carrier protein] => H2O + trans-Oct-2-enoyl-[acyl-carrier protein] in the cytoplasm. 3-hydroxyacyl-[acyl-carrier-protein] dehydratase (n-C8:0) (EC 4.2.1.59), no gene assigned. MetaNetX MNXR68178.
- H+ + NADH + trans-Oct-2-enoyl-[acyl-carrier protein] => NAD+ + Octanoyl-ACP (n-C8:0ACP) in the cytoplasm. enoyl-[acyl-carrier-protein] reductase (NADH) (n-C8:0) (EC 1.3.1.9), no gene assigned. MetaNetX MNXR68782.
- H+ + Malonyl-[acyl-carrier protein] + Octanoyl-ACP (n-C8:0ACP) => 3-Oxodecanoyl-[acyl-carrier protein] + acyl carrier protein + CO2 in the cytoplasm. 3-oxoacyl-[acyl-carrier-protein] synthase (n-C10:0) (EC 2.3.1.41), no gene assigned. MetaNetX MNXR81380.
- 3-Oxodecanoyl-[acyl-carrier protein] + H+ + NADPH <=> (R)-3-Hydroxydecanoyl-[acyl-carrier protein] + NADP+ in the cytoplasm. 3-oxoacyl-[acyl-carrier-protein] reductase (n-C10:0) (EC 1.1.1.100), encoded by ERR1203930.contigs.RAST.CDS.855. MetaNetX MNXR68183.
- acyl carrier protein + ATP + octadecanoate (n-C18:0) => AMP + Octadecanoyl-ACP (n-C18:0ACP) + Diphosphate in the cytoplasm. acyl-[acyl-carrier-protein] synthetase  (n-C18:0) (EC 6.2.1.20), no gene assigned. MetaNetX MNXR81446.
- 10-methyl-dodecanoyl-ACP + H+ + Malonyl-[acyl-carrier protein] => 12-methyl-3-oxo-tetra-decanoyl-ACP + acyl carrier protein + CO2 in the cytoplasm. 10-methyl-dodecanoyl-ACPmalonyl-[acyl-carrier-protein] C-acyltransferase (decarboxylating) (EC 2.3.1.41), no gene assigned. MetaNetX MNXR47558.
- 12-methyl-3-oxo-tetra-decanoyl-ACP + H+ + NADPH <=> 12-methyl-3-hydroxy-tetra-decanoyl-ACP + NADP+ in the cytoplasm. 12-methyl-3-oxo-tetra-decanoyl-ACPNADP+ oxidoreductase (EC 1.1.1.100), encoded by ERR1203930.contigs.RAST.CDS.855. MetaNetX MNXR27650.
- 12-methyl-3-hydroxy-tetra-decanoyl-ACP => 12-methyl-trans-tetra-dec-2-enoyl-ACP + H2O in the cytoplasm. 12-methyl-3-hydroxy-tetra-decanoyl-ACP hydro-lyase (EC 4.2.1.59), no gene assigned. MetaNetX MNXR27651.
- 12-methyl-trans-tetra-dec-2-enoyl-ACP + H+ + NADH => 12-methyl-tetra-decanoyl-ACP + NAD+ in the cytoplasm. 12-methyl-trans-tetra-dec-2-enoyl-ACPNAD+ oxidoreductase (A-specific) (EC 1.3.1.9), no gene assigned. MetaNetX MNXR27711.
- 12-methyl-tetra-decanoyl-ACP + H+ + Malonyl-[acyl-carrier protein] => 14-methyl-3-oxo-hexa-decanoyl-ACP + acyl carrier protein + CO2 in the cytoplasm. 12-methyl-tetra-decanoyl-ACPmalonyl-[acyl-carrier-protein] C-acyltransferase (decarboxylating) (EC 2.3.1.41), no gene assigned. MetaNetX MNXR47559.
- 14-methyl-3-oxo-hexa-decanoyl-ACP + H+ + NADPH <=> 14-methyl-3-hydroxy-hexa-decanoyl-ACP + NADP+ in the cytoplasm. 14-methyl-3-oxo-hexa-decanoyl-ACPNADP+ oxidoreductase (EC 1.1.1.100), encoded by ERR1203930.contigs.RAST.CDS.855. MetaNetX MNXR27654.
- 14-methyl-3-hydroxy-hexa-decanoyl-ACP => 14-methyl-trans-hexa-dec-2-enoyl-ACP + H2O in the cytoplasm. 14-methyl-3-hydroxy-hexa-decanoyl-ACP hydro-lyase (EC 4.2.1.59), no gene assigned. MetaNetX MNXR27655.
- 14-methyl-trans-hexa-dec-2-enoyl-ACP + H+ + NADPH => 14-methyl-hexa-decanoyl-ACP + NADP+ in the cytoplasm. 14mtpalm2eACP[c][e]:nad[c]P+ oxidoreductase (A-specific) (EC 1.3.1.10), no gene assigned. MetaNetX MNXR27656.
- 11-methyl-dodecanoyl-ACP + H+ + Malonyl-[acyl-carrier protein] => 13-methyl-3-oxo-tetra-decanoyl-ACP + acyl carrier protein + CO2 in the cytoplasm. 11-methyl-dodecanoyl-ACPmalonyl-[acyl-carrier-protein] C-acyltransferase (decarboxylating) (EC 2.3.1.41), no gene assigned. MetaNetX MNXR47565.
- 13-methyl-3-oxo-tetra-decanoyl-ACP + H+ + NADPH <=> 13-methyl-3-hydroxy-tetra-decanoyl-ACP + NADP+ in the cytoplasm. 13-methyl-3-oxo-tetra-decanoyl-ACPNADP+ oxidoreductase (EC 1.1.1.100), encoded by ERR1203930.contigs.RAST.CDS.855. MetaNetX MNXR27675.
- 13-methyl-3-hydroxy-tetra-decanoyl-ACP => 13-methyl-trans-tetra-dec-2-enoyl-ACP + H2O in the cytoplasm. 13-methyl-3-hydroxy-tetra-decanoyl-ACP hydro-lyase (EC 4.2.1.59), no gene assigned. MetaNetX MNXR27676.
- 13-methyl-trans-tetra-dec-2-enoyl-ACP + H+ + NADH => 13-methyl-tetra-decanoyl-ACP + NAD+ in the cytoplasm. 13-methyl-trans-tetra-dec-2-enoyl-ACPNAD+ oxidoreductase (A-specific) (EC 1.3.1.9), no gene assigned. MetaNetX MNXR27717.
- 13-methyl-tetra-decanoyl-ACP + H+ + Malonyl-[acyl-carrier protein] => 15-methyl-3-oxo-hexa-decanoyl-ACP + acyl carrier protein + CO2 in the cytoplasm. 13-methyl-tetra-decanoyl-ACPmalonyl-[acyl-carrier-protein] C-acyltransferase (decarboxylating) (EC 2.3.1.41), no gene assigned. MetaNetX MNXR47566.
- 15-methyl-3-oxo-hexa-decanoyl-ACP + H+ + NADPH <=> 15-methyl-3-hydroxy-hexa-decanoyl-ACP + NADP+ in the cytoplasm. 15-methyl-3-oxo-hexa-decanoyl-ACPNADP+ oxidoreductase (EC 1.1.1.100), encoded by ERR1203930.contigs.RAST.CDS.855. MetaNetX MNXR27679.
- 15-methyl-3-hydroxy-hexa-decanoyl-ACP => 15-methyl-trans-hexa-dec-2-enoyl-ACP + H2O in the cytoplasm. 15-methyl-3-hydroxy-hexa-decanoyl-ACP hydro-lyase (EC 4.2.1.59), no gene assigned. MetaNetX MNXR27680.
- 15-methyl-trans-hexa-dec-2-enoyl-ACP + H+ + NADPH => 15-methyl-hexa-decanoyl-ACP + NADP+ in the cytoplasm. 15mtpalm2eACP[c][e]:nad[c]P+ oxidoreductase (A-specific) (EC 1.3.1.10), no gene assigned. MetaNetX MNXR27681.
- 3-methylbutanoyl-ACP,isovaleryl-ACP + H+ + Malonyl-[acyl-carrier protein] => 5-methyl-3-oxo-hexanoyl-ACP + acyl carrier protein + CO2 in the cytoplasm. 3-methylbutanoyl-ACPmalonyl-[acyl-carrier-protein] C-acyltransferase (decarboxylating) (EC 2.3.1.41), no gene assigned. MetaNetX MNXR47561.
- 5-methyl-3-oxo-hexanoyl-ACP + H+ + NADPH <=> 5-methyl-3-hydroxy-hexanoyl-ACP + NADP+ in the cytoplasm. 5-methyl-3-oxo-hexanoyl-ACPNADP+ oxidoreductase (EC 1.1.1.100), encoded by ERR1203930.contigs.RAST.CDS.855. MetaNetX MNXR27659.
- 5-methyl-3-hydroxy-hexanoyl-ACP => 5-methyl-trans-hex-2-enoyl-ACP + H2O in the cytoplasm. 5-methyl-3-hydroxy-hexanoyl-ACP hydro-lyase (EC 4.2.1.59), no gene assigned. MetaNetX MNXR27660.
- 5-methyl-trans-hex-2-enoyl-ACP + H+ + NADPH => 5-methyl-hexanoyl-ACP + NADP+ in the cytoplasm. 5mthex2eACP[c][e]:nad[c]P+ oxidoreductase (A-specific) (EC 1.3.1.10), no gene assigned. MetaNetX MNXR27661.
- 5-methyl-hexanoyl-ACP + H+ + Malonyl-[acyl-carrier protein] => 7-methyl-3-oxo-octanoyl-ACP + acyl carrier protein + CO2 in the cytoplasm. 5-methyl-hexanoyl-ACPmalonyl-[acyl-carrier-protein] C-acyltransferase (decarboxylating) (EC 2.3.1.41), no gene assigned. MetaNetX MNXR47562.
- 7-methyl-3-oxo-octanoyl-ACP + H+ + NADPH <=> 7-methyl-3-hydroxy-octanoyl-ACP + NADP+ in the cytoplasm. 7-methyl-3-oxo-octanoyl-ACPNADP+ oxidoreductase (EC 1.1.1.100), encoded by ERR1203930.contigs.RAST.CDS.855. MetaNetX MNXR27663.
- 7-methyl-3-hydroxy-octanoyl-ACP => 7-methyl-trans-oct-2-enoyl-ACP + H2O in the cytoplasm. 7-methyl-3-hydroxy-octanoyl-ACP hydro-lyase (EC 4.2.1.59), no gene assigned. MetaNetX MNXR27664.
- 7-methyl-trans-oct-2-enoyl-ACP + H+ + NADPH => 7-methyl-octanoyl-ACP + NADP+ in the cytoplasm. 7mtoct2eACP[c][e]:nad[c]P+ oxidoreductase (A-specific) (EC 1.3.1.10), no gene assigned. MetaNetX MNXR27665.
- 7-methyl-octanoyl-ACP + H+ + Malonyl-[acyl-carrier protein] => 9-methyl-3-oxo-decanoyl-ACP + acyl carrier protein + CO2 in the cytoplasm. 7-methyl-octanoyl-ACPmalonyl-[acyl-carrier-protein] C-acyltransferase (decarboxylating) (EC 2.3.1.41), no gene assigned. MetaNetX MNXR47563.
- 9-methyl-3-oxo-decanoyl-ACP + H+ + NADPH <=> 9-methyl-3-hydroxy-decanoyl-ACP + NADP+ in the cytoplasm. 9-methyl-3-oxo-decanoyl-ACPNADP+ oxidoreductase (EC 1.1.1.100), encoded by ERR1203930.contigs.RAST.CDS.855. MetaNetX MNXR27667.
- 9-methyl-3-hydroxy-decanoyl-ACP => 9-methyl-trans-dec-2-enoyl-ACP + H2O in the cytoplasm. 9-methyl-3-hydroxy-decanoyl-ACP hydro-lyase (EC 4.2.1.59), no gene assigned. MetaNetX MNXR27668.
- 9-methyl-trans-dec-2-enoyl-ACP + H+ + NADH => 9-methyl-decanoyl-ACP + NAD+ in the cytoplasm. 9-methyl-trans-dec-2-enoyl-ACPNAD+ oxidoreductase (A-specific) (EC 1.3.1.9), no gene assigned. MetaNetX MNXR27715.
- 9-methyl-decanoyl-ACP + H+ + Malonyl-[acyl-carrier protein] => 11-methyl-3-oxo-dodecanoyl-ACP + acyl carrier protein + CO2 in the cytoplasm. 9-methyl-decanoyl-ACPmalonyl-[acyl-carrier-protein] C-acyltransferase (decarboxylating) (EC 2.3.1.41), no gene assigned. MetaNetX MNXR47564.
- 11-methyl-3-oxo-dodecanoyl-ACP + H+ + NADPH <=> 11-methyl-3-hydroxy-dodecanoyl-ACP + NADP+ in the cytoplasm. 11-methyl-3-oxo-dodecanoyl-ACPNADP+ oxidoreductase (EC 1.1.1.100), encoded by ERR1203930.contigs.RAST.CDS.855. MetaNetX MNXR27671.
- 11-methyl-3-hydroxy-dodecanoyl-ACP => 11-methyl-trans-dodec-2-enoyl-ACP + H2O in the cytoplasm. 11-methyl-3-hydroxy-dodecanoyl-ACP hydro-lyase (EC 4.2.1.59), no gene assigned. MetaNetX MNXR27672.
- 11-methyl-trans-dodec-2-enoyl-ACP + H+ + NADH => 11-methyl-dodecanoyl-ACP + NAD+ in the cytoplasm. 11-methyl-trans-dodec-2-enoyl-ACPNAD+ oxidoreductase (A-specific) (EC 1.3.1.9), no gene assigned. MetaNetX MNXR27716.
- 2-methylbutanoyl-ACP,2-methylbutyryl-ACP + H+ + Malonyl-[acyl-carrier protein] => 4-methyl-3-oxo-hexanoyl-ACP + acyl carrier protein + CO2 in the cytoplasm. 4-methyl-3-oxo-hexanoyl-ACPmalonyl-[acyl-carrier-protein] C-acyltransferase (decarboxylating) (EC 2.3.1.41), no gene assigned. MetaNetX MNXR47554.
- 4-methyl-3-oxo-hexanoyl-ACP + H+ + NADPH <=> 4-methyl-3-hydroxy-hexanoyl-ACP + NADP+ in the cytoplasm. 4-methyl-3-oxo-hexanoyl-ACPNADP+ oxidoreductase (EC 1.1.1.100), encoded by ERR1203930.contigs.RAST.CDS.855. MetaNetX MNXR27634.
- 4-methyl-3-hydroxy-hexanoyl-ACP => 4-methyl-trans-hex-2-enoyl-ACP + H2O in the cytoplasm. 4-methyl-3-hydroxy-hexanoyl-ACP hydro-lyase (EC 4.2.1.59), no gene assigned. MetaNetX MNXR27635.
- 4-methyl-trans-hex-2-enoyl-ACP + H+ + NADPH => 4-methyl-hexanoyl-ACP + NADP+ in the cytoplasm. 4mthex2eACP[c][e]:nad[c]P+ oxidoreductase (A-specific) (EC 1.3.1.10), no gene assigned. MetaNetX MNXR27636.
- 4-methyl-hexanoyl-ACP + H+ + Malonyl-[acyl-carrier protein] => 6-methyl-3-oxo-octanoyl-ACP + acyl carrier protein + CO2 in the cytoplasm. 4-methyl-hexanoyl-ACPmalonyl-[acyl-carrier-protein] C-acyltransferase (decarboxylating) (EC 2.3.1.41), no gene assigned. MetaNetX MNXR47555.
- 6-methyl-3-oxo-octanoyl-ACP + H+ + NADPH <=> 6-methyl-3-hydroxy-octanoyl-ACP + NADP+ in the cytoplasm. 6-methyl-3-oxo-octanoyl-ACPNADP+ oxidoreductase (EC 1.1.1.100), encoded by ERR1203930.contigs.RAST.CDS.855. MetaNetX MNXR27638.
- 6-methyl-3-hydroxy-octanoyl-ACP => 6-methyl-trans-oct-2-enoyl-ACP + H2O in the cytoplasm. 6-methyl-3-hydroxy-octanoyl-ACP hydro-lyase (EC 4.2.1.59), no gene assigned. MetaNetX MNXR27639.
- 6-methyl-trans-oct-2-enoyl-ACP + H+ + NADH => 6-methyl-octanoyl-ACP + NAD+ in the cytoplasm. 6-methyl-trans-oct-2-enoyl-ACPNAD+ oxidoreductase (A-specific) (EC 1.3.1.9), no gene assigned. MetaNetX MNXR27708.
- 6-methyl-octanoyl-ACP + H+ + Malonyl-[acyl-carrier protein] => 8-methyl-3-oxo-decanoyl-ACP + acyl carrier protein + CO2 in the cytoplasm. 6-methyl-octanoyl-ACPmalonyl-[acyl-carrier-protein] C-acyltransferase (decarboxylating) (EC 2.3.1.41), no gene assigned. MetaNetX MNXR47556.
- 8-methyl-3-oxo-decanoyl-ACP + H+ + NADPH <=> 8-methyl-3-hydroxy-decanoyl-ACP + NADP+ in the cytoplasm. 8-methyl-3-oxo-decanoyl-ACPNADP+ oxidoreductase (EC 1.1.1.100), encoded by ERR1203930.contigs.RAST.CDS.855. MetaNetX MNXR27642.
- 8-methyl-3-hydroxy-decanoyl-ACP => 8-methyl-trans-dec-2-enoyl-ACP + H2O in the cytoplasm. 8-methyl-3-hydroxy-decanoyl-ACP hydro-lyase (EC 4.2.1.59), no gene assigned. MetaNetX MNXR27643.
- 8-methyl-trans-dec-2-enoyl-ACP + H+ + NADH => 8-methyl-decanoyl-ACP + NAD+ in the cytoplasm. 8-methyl-trans-dec-2-enoyl-ACPNAD+ oxidoreductase (A-specific) (EC 1.3.1.9), no gene assigned. MetaNetX MNXR27709.
- 8-methyl-decanoyl-ACP + H+ + Malonyl-[acyl-carrier protein] => 10-methyl-3-oxo-dodecanoyl-ACP + acyl carrier protein + CO2 in the cytoplasm. 8-methyl-decanoyl-ACPmalonyl-[acyl-carrier-protein] C-acyltransferase (decarboxylating) (EC 2.3.1.41), no gene assigned. MetaNetX MNXR47557.
- 10-methyl-3-oxo-dodecanoyl-ACP + H+ + NADPH <=> 10-methyl-3-hydroxy-dodecanoyl-ACP + NADP+ in the cytoplasm. 10-methyl-3-oxo-dodecanoyl-ACPNADP+ oxidoreductase (EC 1.1.1.100), encoded by ERR1203930.contigs.RAST.CDS.855. MetaNetX MNXR27646.
- 10-methyl-3-hydroxy-dodecanoyl-ACP => 10-methyl-trans-dodec-2-enoyl-ACP + H2O in the cytoplasm. 10-methyl-3-hydroxy-dodecanoyl-ACP hydro-lyase (EC 4.2.1.59), no gene assigned. MetaNetX MNXR27647.
- 10-methyl-trans-dodec-2-enoyl-ACP + H+ + NADPH => 10-methyl-dodecanoyl-ACP + NADP+ in the cytoplasm. 10mtddec2eACP[c][e]:nad[c]P+ oxidoreductase (A-specific) (EC 1.3.1.10), no gene assigned. MetaNetX MNXR27648.
- Acetyl-ACP + H+ + Malonyl-[acyl-carrier protein] => acyl carrier protein + Acetoacetyl-ACP + CO2 in the cytoplasm. beta-ketoacyl-ACP synthase (EC 2.3.1.41), no gene assigned. MetaNetX MNXR83172.

Subsystem: Fatty acid synthesis